One subsystem of Photobacterium_phosphoreum_S39_bc34_testmultiplegenomes (TheMEMOLab/SalmonMicrobialGenomeAtlas_SMGA), a genome-scale metabolic model of Photobacterium phosphoreum: 7 reactions and 13 genes.
The model file names no subsystems; reactions are grouped by the subsystem or pathway that their identifiers have in BiGG, VMH, KEGG or MetaCyc, so a group may be only a fragment of its pathway.

1. Hydrogen Coenzyme F420 oxidoreductase, EC 1.12.98.1
   Hydrogen + coF240 ⇌ coF240h  (cytosol)
   Genes: Photobacterium_phosphoreum_S39_bc34__testmultiplegenomes.RAST.CDS.2848 or Photobacterium_phosphoreum_S39_bc34__testmultiplegenomes.RAST.CDS.1665 or Photobacterium_phosphoreum_S39_bc34__testmultiplegenomes.RAST.CDS.3744

2. S Formylglutathione hydrolase, EC 3.1.2.12
   H2O + S-Formylglutathione ⇌ H+ + Reduced glutathione + Formate  (cytosol)
   Genes: Photobacterium_phosphoreum_S39_bc34__testmultiplegenomes.RAST.CDS.1218

3. S hydroxymethylglutathione synthase, EC 4.4.1.22
   Reduced glutathione + Formaldehyde ⇌ Hydroxymethylglutathione  (cytosol)
   Genes: Photobacterium_phosphoreum_S39_bc34__testmultiplegenomes.RAST.CDS.3026 or Photobacterium_phosphoreum_S39_bc34__testmultiplegenomes.RAST.CDS.3028

4. S hydroxymethylglutathione dehydrogenase, EC 1.-.-.-, 1.1.1.284
   NAD+ + Hydroxymethylglutathione ⇌ H+ + NADH + S-Formylglutathione  (cytosol)
   Genes: Photobacterium_phosphoreum_S39_bc34__testmultiplegenomes.RAST.CDS.1217 or Photobacterium_phosphoreum_S39_bc34__testmultiplegenomes.RAST.CDS.3025

5. ATP D fructose 6 phosphate 1 phosphotransferase, EC 2.7.1.11
   ATP + D-Fructose 6-phosphate → H+ + ADP + D-Fructose 1,6-bisphosphate  (cytosol)
   Genes: Photobacterium_phosphoreum_S39_bc34__testmultiplegenomes.RAST.CDS.2025

6. D Fructose 1 6 bisphosphate 1 phosphohydrolase, EC 3.1.3.11
   H2O + D-Fructose 1,6-bisphosphate → Phosphate + D-Fructose 6-phosphate  (cytosol)
   Genes: Photobacterium_phosphoreum_S39_bc34__testmultiplegenomes.RAST.CDS.1558 or Photobacterium_phosphoreum_S39_bc34__testmultiplegenomes.RAST.CDS.2032

7. D fructose 1 6 bisphosphate D glyceraldehyde 3 phosphate lyase glycerone phosphate forming, EC 4.1.2.13
   D-Fructose 1,6-bisphosphate ⇌ Dihydroxyacetone phosphate + Glyceraldehyde 3-phosphate  (cytosol)
   Genes: Photobacterium_phosphoreum_S39_bc34__testmultiplegenomes.RAST.CDS.2299 or Photobacterium_phosphoreum_S39_bc34__testmultiplegenomes.RAST.CDS.502

Subsystem: Methane metabolism